Chorismate biosynthesis in Tateyamaria omphalii

Class: Metabolic intermediate biosynthesis. Proteins placed by automatic annotation (unreviewed entries).

Sub-pathway: chorismate from D-erythrose 4-phosphate and phosphoenolpyruvate
Step 2 of 7: 3-dehydroquinate synthase (EC 4.2.3.4). Genes: aroB (BWR18_06085, A0A1P8MTC4)
  7-phospho-2-dehydro-3-deoxy-D-arabino-heptonate = 3-dehydroquinate + phosphate [RHEA:21968]
Step 3 of 7: 3-dehydroquinate dehydratase (EC 4.2.1.10). Genes: aroQ (BWR18_07160, A0A1P8MTW0)
  3-dehydroquinate = 3-dehydroshikimate + H2O [RHEA:21096]
Step 4 of 7: shikimate dehydrogenase (NADP(+)) (EC 1.1.1.25). Genes: aroE (BWR18_16545, A0A1P8MYG7)
  shikimate + NADP(+) = 3-dehydroshikimate + NADPH + H(+) [RHEA:17737]
Step 5 of 7: shikimate kinase (EC 2.7.1.71). Genes: aroK (BWR18_06080, A0A1P8MTH4), aroK (BWR18_14090, A0A1P8MXF0)
  shikimate + ATP = 3-phosphoshikimate + ADP + H(+) [RHEA:13121]
Step 6 of 7: 3-phosphoshikimate 1-carboxyvinyltransferase (EC 2.5.1.19). Genes: aroA (BWR18_03585, A0A1P8MS49)
  3-phosphoshikimate + phosphoenolpyruvate = 5-O-(1-carboxyvinyl)-3-phosphoshikimate + phosphate [RHEA:21256]
Step 7 of 7: chorismate synthase (EC 4.2.3.5). Genes: aroC (BWR18_16090, A0A1P8MY71)
  5-O-(1-carboxyvinyl)-3-phosphoshikimate = chorismate + phosphate [RHEA:21020]
